Organism: Gossypium hirsutum
Source: MapMan bin assignment (PLAZA 5.0)

Complexes (178):
Gohir.D11G074600, Gohir.D01G071500, Gohir.A01G032700, Gohir.D10G246100, Gohir.A02G058100, Gohir.D08G273000, Gohir.D05G288300, Gohir.D13G209100, Gohir.A09G074000, Gohir.D02G134500, Gohir.D12G183400, Gohir.A10G228400, Gohir.A10G196100, Gohir.A07G206500, Gohir.D01G204600, Gohir.D07G217000, Gohir.A04G011300, Gohir.A10G233800, Gohir.A11G070700, Gohir.A07G156100, Gohir.A01G010600, Gohir.A07G069500, Gohir.D03G092000, Gohir.D10G029100, Gohir.A11G231200,
Gohir.A13G093500, Gohir.A01G215800, Gohir.D12G183175, Gohir.D05G011700, Gohir.A11G128900, Gohir.D09G197100, Gohir.D11G134700, Gohir.D05G376900, Gohir.A09G133500, Gohir.D08G035000, Gohir.D13G087400, Gohir.A13G181200, Gohir.D01G023478, Gohir.D04G046600, Gohir.D03G168900, Gohir.D10G046400, Gohir.A12G258100, Gohir.D10G242400, Gohir.D05G140800, Gohir.A12G163400, Gohir.A12G052800, Gohir.D07G162400, Gohir.A09G224600, Gohir.D02G063900, Gohir.A05G368700,
Gohir.D11G084200, Gohir.A07G146500, Gohir.D11G218000, Gohir.A08G024500, Gohir.A05G287200, Gohir.A13G102200, Gohir.A13G135800, Gohir.A12G249500, Gohir.D11G066000, Gohir.A07G029200, Gohir.D10G021200, Gohir.A09G052500, Gohir.A11G079500, Gohir.D11G035500, Gohir.D05G057800, Gohir.A05G051300, Gohir.D12G140801, Gohir.D05G146900, Gohir.A03G109700, Gohir.D06G189800, Gohir.A10G056500, Gohir.A10G045100, Gohir.A11G090600, Gohir.D12G209300, Gohir.D08G057300,
Gohir.D12G250300, Gohir.D09G194100, Gohir.A08G251500, Gohir.D10G143800, Gohir.D03G174675, Gohir.A07G160875, Gohir.A06G053700, Gohir.D03G051600, Gohir.D04G092500, Gohir.A09G239600, Gohir.D11G281500, Gohir.A03G003500, Gohir.D07G030000, Gohir.A11G032100, Gohir.A11G112400, Gohir.D09G240500, Gohir.A04G055000, Gohir.D11G142900, Gohir.A05G011000, Gohir.D12G259400, Gohir.D06G052800, Gohir.D07G212900, Gohir.A05G138600, Gohir.D07G033200, Gohir.A02G043600,
Gohir.D09G129700, Gohir.A09G096700, Gohir.D02G049200, Gohir.A06G209200, Gohir.D05G015300, Gohir.A12G206800, Gohir.A11G062200, Gohir.D13G170500, Gohir.A13G080500, Gohir.D13G105501, Gohir.A10G020400, Gohir.A09G052400, Gohir.A09G106600, Gohir.D05G160800, Gohir.A03G000045, Gohir.A05G158100, Gohir.A13G167000, Gohir.A05G144600, Gohir.D09G226400, Gohir.A11G169750, Gohir.A13G203800, Gohir.D12G166400, Gohir.A11G205600, Gohir.A04G075100, Gohir.D08G016300,
Gohir.A08G046900, Gohir.A10G028700, Gohir.D01G122400, Gohir.A02G141100, Gohir.D05G052800, Gohir.D10G058400, Gohir.D13G113900, Gohir.A11G233500, Gohir.A07G026100, Gohir.D11G117500, Gohir.A08G161800, Gohir.D08G236000, Gohir.D06G048200, Gohir.D04G114100, Gohir.A01G165866, Gohir.D13G080300, Gohir.A12G180700, Gohir.A07G211000, Gohir.D11G242600, Gohir.D09G073600, Gohir.D07G152600, Gohir.A05G356050, Gohir.A11G136600, Gohir.A05G014200, Gohir.A09G199800,
Gohir.A06G032664, Gohir.A06G048200, Gohir.D11G046700, Gohir.A02G048600, Gohir.D06G033200, Gohir.A10G122200, Gohir.A06G183100, Gohir.A13G111350, Gohir.A08G154700, Gohir.D09G096500, Gohir.D13G189000, Gohir.A09G203000, Gohir.A11G271300, Gohir.A11G043200, Gohir.D11G095100, Gohir.D07G073900, Gohir.D06G211800, Gohir.D01G010200, Gohir.D08G181800, Gohir.A08G218900, Gohir.D09G052966, Gohir.A01G085200, Gohir.D13G140200, Gohir.A08G006000, Gohir.D09G103300,
Gohir.D08G175200, Gohir.D11G244700, Gohir.A01G135200

Regulation (21):
Gohir.A02G108700, Gohir.A02G177700, Gohir.A03G130800, Gohir.A04G092000, Gohir.A05G330000, Gohir.A06G126900, Gohir.A06G210200, Gohir.A07G225300, Gohir.A10G160800, Gohir.A11G065400, Gohir.D01G153501, Gohir.D02G154501, Gohir.D03G002100, Gohir.D03G061100, Gohir.D04G063466, Gohir.D04G131200, Gohir.D06G131800, Gohir.D06G210800, Gohir.D07G232500, Gohir.D10G085500, Gohir.D11G069700

MapMan bin: Vesicle trafficking > post-Golgi trafficking > target membrane fusion
Identifier: 22.3.5
Parent bin: Vesicle trafficking > post-Golgi trafficking
Child terms with annotated genes: Vesicle trafficking > post-Golgi trafficking > target membrane fusion > membrane fusion complexes (178); Vesicle trafficking > post-Golgi trafficking > target membrane fusion > regulation (21)
